Response to salinity

Organism: Triticum turgidum
Source: Plant Reactome R-TTU-9638808

Inferred computationally, by protein orthology, from the curated rice pathway; names of forms and residue numbers follow that pathway's proteins.

Part of: Responses to stimuli: abiotic stimuli and stresses
Contains the pathways:
- Abscisic acid (ABA) mediated signaling
- TF network involved in salinity response

Genes (sub-pathways included) (53): TRITD1Av1G140190, TRITD1Av1G171440, TRITD1Av1G187090, TRITD1Bv1G133990, TRITD1Bv1G152290, TRITD1Bv1G156950, TRITD1Bv1G175700, TRITD1Bv1G197600, TRITD2Av1G175240, TRITD2Av1G193260, TRITD2Av1G199420, TRITD2Av1G258190, TRITD2Av1G269180, TRITD2Bv1G144190, TRITD2Bv1G158720, TRITD2Bv1G162640, TRITD2Bv1G197100, TRITD2Bv1G220540, TRITD2Bv1G232630, TRITD3Av1G187750, TRITD3Av1G211660, TRITD3Av1G211750, TRITD3Av1G220610, TRITD3Av1G220620, TRITD3Av1G220640, TRITD3Av1G220740, TRITD3Av1G225300, TRITD3Av1G235010, TRITD3Av1G282970, TRITD3Bv1G171000, TRITD3Bv1G191390, TRITD3Bv1G191490, TRITD3Bv1G201640, TRITD3Bv1G204600, TRITD3Bv1G209260, TRITD3Bv1G209270, TRITD3Bv1G224460, TRITD3Bv1G278900, TRITD4Av1G000320, TRITD4Av1G042650, TRITD4Av1G049530, TRITD4Av1G067210, TRITD4Bv1G108860, TRITD4Bv1G124550, TRITD4Bv1G128750, TRITD4Bv1G173700, TRITD5Av1G035270, TRITD5Av1G108920, TRITD5Av1G178850, TRITD5Bv1G032970, TRITD5Bv1G090820, TRITD6Av1G063550, TRITD6Bv1G072690